One subsystem of 498199.7 (emmamglass/ProbioticsAndWomensHealth), a genome-scale metabolic model of Dietzia cercidiphylli: 13 reactions and 22 genes.
The model file names no subsystems; reactions are grouped by the subsystem or pathway that their identifiers have in BiGG, VMH, KEGG or MetaCyc, so a group may be only a fragment of its pathway.
Identifiers like sld:T261_0279 are KEGG genes, often of other species, which seem to stand in for this genome's matching genes.

- Imidazole acetaldehyde + H2O + NAD <=> 4-Imidazoleacetate + NADH + 2 H+ in the cytosol. Imidazole acetaldehyde:NAD+ oxidoreductase (EC 1.2.1.3), encoded by sld:T261_0279 or dpc:A6048_04870 or diz:CT688_14905 or gav:C5O27_07060 or dpc:A6048_12615 or cad:Curi_c27520.
- 4-Imidazolone-5-propanoate <=> Urocanate + H2O in the cytosol. 4,5-Dihydro-4-oxo-5-imidazolepropanoate hydro-lyase (EC 4.2.1.49), encoded by rsa:RSal33209_1322.
- 3-Methylhistamine + H2O + O2 => Methylimidazoleacetaldehyde + NH3 + H2O2 in the cytosol. N-Methylhistamine:Oxygen Oxidoreductase (Deaminating) (Copper-Containing) (EC 1.4.3.4), encoded by diz:CT688_10600 or dpc:A6048_13245.
- L-Histidinol + NAD <=> NADH + H+ + L-Histidinal in the cytosol. Histidinol dehydrogenase (EC 1.1.1.23), encoded by diz:CT688_06835.
- L-Histidinal + H2O + NAD <=> NADH + 2 H+ + L-Histidine in the cytosol. Histidinal dehydrogenase (EC 1.1.1.23), encoded by diz:CT688_06835.
- L-Histidine + 3 S-Adenosyl-L-methionine <=> Hercynine + 3 S-Adenosyl-homocysteine + 3 H+ in the cytosol. S-adenosyl-L-methionine:L-histidine Nalpha-methyltransferase (EC 2.1.1.44), encoded by scl:sce7073 or dpc:A6048_14775.
- ATP + PRPP => PPi + H+ + Phosphoribosyl-ATP in the cytosol. Phosphoribosyladenosine Triphosphate:Pyrophosphate Phosphoribosyltransferase (EC 2.4.2.17), encoded by dpc:A6048_08165.
- Phosphoribosyl-ATP + H2O => PPi + 2 H+ + Phosphoribosyl-AMP in the cytosol. Phosphoribosyl-Atp Pyrophosphatase (EC 3.6.1.31), encoded by diz:CT688_07915.
- Phosphoribosyl-AMP + H2O <=> phosphoribosylformiminoaicar-phosphate in the cytosol. 1-(5-phospho-D-ribosyl)-AMP 1,6-hydrolase (EC 3.5.4.19), encoded by diz:CT688_06880.
- phosphoribosylformiminoaicar-phosphate <=> phosphoribulosylformimino-AICAR-phosphate in the cytosol. 1-(5-Phosphoribosyl)-5-[(5-Phosphoribosylamino)Methylideneamino]Imidazole-4-Carboxamide Ketol-Isomerase (EC 5.3.1.16), encoded by bya:BANAU_3391.
- phosphoribulosylformimino-AICAR-phosphate + L-Glutamine => AICAR + L-Glutamate + H+ + D-erythro-imidazol-glycerol-phosphate in the cytosol. GLUTAMIDOTRANS-RXN (EC 2.4.2.-, 4.1.3.-, 4.3.2.10), encoded by diz:CT688_06875 or dpc:A6048_06830.
- L-Glutamate + imidazole acetol-phosphate <=> L-histidinol-phosphate + 2-Oxoglutarate in the cytosol. 5-Amino-2-oxopentanoate:2-oxoglutarate aminotransferase (EC 2.6.1.9), encoded by dpc:A6048_06010 or dpc:A6048_01700 or diz:CT688_06840.
- D-erythro-imidazol-glycerol-phosphate => imidazole acetol-phosphate + H2O in the cytosol. D-erythro-1-(Imidazol-4-yl)glycerol 3-phosphate hydro-lyase (EC 4.2.1.19), encoded by diz:CT688_06845.

Genes: sld:T261_0279, dpc:A6048_04870, diz:CT688_14905, gav:C5O27_07060, dpc:A6048_12615, cad:Curi_c27520, diz:CT688_06845, dpc:A6048_06010, dpc:A6048_01700, diz:CT688_06840, diz:CT688_06875, dpc:A6048_06830, rsa:RSal33209_1322, diz:CT688_06880, diz:CT688_07915, scl:sce7073, dpc:A6048_14775, bya:BANAU_3391, diz:CT688_10600, dpc:A6048_13245, diz:CT688_06835, dpc:A6048_08165

Subsystem: Histidine metabolism